One subsystem of EMBL GEMs Streptomyces azureus ATCC 14921, a genome-scale metabolic model of Streptomyces azureus ATCC 14921: 6 reactions and 8 genes.
The model file names no subsystems; reactions are grouped by the subsystem or pathway that their identifiers have in BiGG, VMH, KEGG or MetaCyc, so a group may be only a fragment of its pathway.

- H+ + NADH + O2 + 4-Hydroxyphenylacetate => H2O + NAD+ + 3-4-Dihydroxyphenylacetate in the cytosol. 4 hydroxyphenylacetate 3 monooxygenase nadh (EC 1.14.14.9), encoded by WP_059417000.1.
- O2 + 3-4-Dihydroxyphenylacetate => H+ + 2-Hydroxy-5-carboxymethylmuconate-Semialdehyde in the cytosol. 3 4 dihydroxyphenylacetate 2 3 dioxygenase (EC 1.13.11.15), encoded by WP_059414325.1.
- H2O + NAD+ + 2-Hydroxy-5-carboxymethylmuconate-Semialdehyde => 2 H+ + NADH + 5-Carboxymethyl-2-hydroxymuconate in the cytosol. 4 carboxy 2 hydroxymuconate 6 semialdehyde dehydrogenase (EC 1.2.1.60), encoded by WP_059414323.1 or WP_059417945.1.
- H+ + 5-Carboxy-2-oxohept-3-enedioate => CO2 + 2-Hydroxyhepta-2-4-dienedioate in the cytosol. 5 carboxy 2 oxohept 3 enedioate decarboxylation, encoded by WP_059422033.1 or WP_059423916.1.
- H2O + 2-Hydroxyhepta-2-4-dienedioate => 4-Hydroxy-2-ketopimelate in the cytosol. 2hh24dd hydratase, encoded by WP_059424275.1.
- 4-Hydroxy-2-ketopimelate => Pyruvate + Succinic semialdehyde in the cytosol. 4h2kpi Lyase (EC 4.1.2.52), encoded by WP_059422036.1.

Genes: WP_059424275.1, WP_059422036.1, WP_059414323.1, WP_059417945.1, WP_059414325.1, WP_059417000.1, WP_059422033.1, WP_059423916.1

Subsystem: 4 hydroxyphenylacetate catabolism